LPS lipid A biosynthesis in Thalassoglobus polymorphus

Class: Bacterial outer membrane biogenesis. Proteins placed by automatic annotation (unreviewed entries).

Member: UDP-3-O-(3-hydroxymyristoyl)glucosamine N-acyltransferase (EC 2.3.1.191). Genes: lpxD (Mal48_37730, A0A517QSC3)
  a UDP-3-O-[(3R)-3-hydroxyacyl]-alpha-D-glucosamine + a (3R)-hydroxyacyl-[ACP] = a UDP-2-N,3-O-bis[(3R)-3-hydroxyacyl]-alpha-D-glucosamine + holo-[ACP] + H(+) [RHEA:53836]
